Selenocysteinyl-tRNA(Sec) biosynthesis in Salinadaptatus halalkaliphilus

Class: Aminoacyl-tRNA biosynthesis. Proteins placed by automatic annotation (unreviewed entries).

Sub-pathway: L-seryl-tRNA(Sec) from L-serine and tRNA(Sec)
Step 1 of 1: serine--tRNA ligase (EC 6.1.1.11). Genes: serS (D8Y22_00740, A0A4S3TQM3)
  tRNA(Sec) + L-serine + ATP = L-seryl-tRNA(Sec) + AMP + diphosphate + H(+) [RHEA:42580]
  tRNA(Ser) + L-serine + ATP = L-seryl-tRNA(Ser) + AMP + diphosphate + H(+) [RHEA:12292]
